# Base excision repair - Salinispora arenicola
KEGG pathway saq03410
Organism: Salinispora arenicola (Prokaryotes > Bacteria > Actinomycetota > Salinispora)
The steps and any description are KEGG's general ones. This genome's genes are matched to them by orthology.
Class: Genetic Information Processing > Replication and repair

Base excision repair (BER) is the predominant DNA damage repair pathway for the processing of small base lesions, derived from oxidation and alkylation damages. BER is normally defined as DNA repair initiated by lesion-specific DNA glycosylases and completed by either of the two sub-pathways: short-patch BER where only one nucleotide is replaced and long-patch BER where 2-13 nucleotides are replaced. Each sub-pathway of BER relies on the formation of protein complexes that assemble at the site of the DNA lesion and facilitate repair in a coordinated fashion. This process of complex formation appears to provide an increase in specificity and efficiency to the BER pathway, thereby facilitating the maintenance of genome integrity by preventing the accumulation of highly toxic repair intermediates.

## Genes
Sare_4759: endonuclease III [K10773; EC 3.2.2.-, 4.2.99.18]
Sare_4244: uracil-DNA glycosylase [K03648; EC 3.2.2.27]
Sare_4708: HhH-GPD family protein [K03575; EC 3.2.2.31]
Sare_1890: DNA-3-methyladenine glycosylase [K03652; EC 3.2.2.21]
Sare_1178: formamidopyrimidine-DNA glycosylase [K10563; EC 3.2.2.23, 4.2.99.18]
Sare_5005: DNA-(apurinic or apyrimidinic site) lyase [K10563; EC 3.2.2.23, 4.2.99.18]
Sare_1363: Formamidopyrimidine-DNA glycolase, H2TH DNA binding [K05522; EC 3.2.2.-, 4.2.99.18]
Sare_4163: transcriptional regulator, AraC family [K13529; EC 3.2.2.21]
Sare_0652: DNA-3-methyladenine glycosylase I [K01246; EC 3.2.2.20]
Sare_0842: Uracil-DNA glycosylase superfamily [K21929; EC 3.2.2.27]
Sare_1721: exodeoxyribonuclease III Xth [K01142; EC 3.1.11.2]
Sare_5069: apurinic endonuclease Apn1 [K01151; EC 3.1.21.2]
Sare_3481: apurinic endonuclease Apn1 [K01151; EC 3.1.21.2]
Sare_3372: DNA polymerase I [K02335; EC 2.7.7.7]
Sare_1109: DNA ligase, NAD-dependent [K01972; EC 6.5.1.2]
